Organism: Fusarium vanettenii 77-13-4. Proteins placed by automatic annotation (unreviewed entries).

Sub-pathway: GMP from XMP (L-Gln route)
Step 1 of 1: GMP synthase (glutamine-hydrolyzing) (EC 6.3.5.2). Genes: NECHADRAFT_97500 (C7ZID1), NECHADRAFT_64031 (C7ZPK1)
  XMP + L-glutamine + ATP + H2O = GMP + L-glutamate + AMP + diphosphate + 2 H(+) [RHEA:11680]

Pathway: GMP biosynthesis (purine metabolism) in Fusarium vanettenii 77-13-4.
